Methylglyoxal Metabolism in Paenibacillus bovis BD3526
Subsystem of EMBL GEMs Paenibacillus bovis BD3526, a genome-scale metabolic model of Paenibacillus bovis BD3526. It holds 5 reactions and 8 genes.
The model file names no subsystems; reactions are grouped by the subsystem or pathway that their identifiers have in BiGG, VMH, KEGG or MetaCyc, so a group may be only a fragment of its pathway.

reaction | equation | compartment | EC | gene rule | PMID
Methylglyoxal synthase | Dihydroxyacetone phosphate → Methylglyoxal + Phosphate | cytosol | 4.2.3.3 | WP_060532753.1 or WP_087071280.1 (can also be spontaneous) | -
Aldose reductase (methylglyoxal) | H+ + Methylglyoxal + Nicotinamide adenine dinucleotide phosphate - reduced → Acetol + Nicotinamide adenine dinucleotide phosphate | cytosol | 1.1.1.- | WP_060530988.1 or WP_060532112.1 or WP_060536086.1 | -
D-Lactaldehyde:NAD+ 1-oxidoreductase | H+ + Methylglyoxal + Nicotinamide adenine dinucleotide - reduced → D-Lactaldehyde + Nicotinamide adenine dinucleotide | cytosol | 1.1.1.79 | WP_060536732.1 | -
Lactoylglutathione lyase | Reduced glutathione + Methylglyoxal → (R)-S-Lactoylglutathione | cytosol | 4.4.1.5 | WP_060533731.1 | -
Hydroxyacylglutathione hydrolase | H2O + (R)-S-Lactoylglutathione → Reduced glutathione + H+ + D-Lactate | cytosol | 3.1.2.6 | WP_060536320.1 | -